Organism: Chondrus crispus
Source: MapMan bin assignment (Mercator4 X4, Ensembl Plants 39)

Genes assigned to this bin (1):
- CHC_T00008143001 (hypothetical protein)

MapMan bin: Protein degradation > peptide tagging > Related-to-Ubiquitin (RUB/NEDD8)-anchor modification (neddylation) > RUB deconjugation of neddylated cullin > COP9 signalosome complex > CSN5 component
Identifier: 19.4.3.7.1.5
Parent bin: Protein degradation > peptide tagging > Related-to-Ubiquitin (RUB/NEDD8)-anchor modification (neddylation) > RUB deconjugation of neddylated cullin > COP9 signalosome complex
